# Coenzyme metabolism > FMN/FAD biosynthesis > pyrimidine phosphatase (PyrP)

Organism: Brachypodium distachyon
Source: MapMan bin assignment (PLAZA 5.0)

Genes assigned to this bin (3):
- LOC100828179 (5-amino-6-(5-phospho-D-ribitylamino)uracil phosphatase, chloroplastic)
- LOC100830159 (5-amino-6-(5-phospho-D-ribitylamino)uracil phosphatase, chloroplastic)
- LOC100842612 (5-amino-6-(5-phospho-D-ribitylamino)uracil phosphatase, chloroplastic)

Identifier: 7.10.6
Parent bin: Coenzyme metabolism > FMN/FAD biosynthesis
